# Glycine, serine and threonine metabolism - Shewanella oneidensis
KEGG pathway son00260
Organism: Shewanella oneidensis (Prokaryotes > Bacteria > other Gammaproteobacteria > Shewanella)
The steps and any description are KEGG's general ones. This genome's genes are matched to them by orthology.
Class: Metabolism > Amino acid metabolism

Serine is derived from 3-phospho-D-glycerate, an intermediate of glycolysis, and glycine is derived from serine. Threonine is an essential amino acid, which animals cannot synthesize. In bacteria and plants, threonine is derived from aspartate.

Threonine biosynthesis, aspartate => homoserine => threonine (module M00018, complete in this genome)
1. L-Aspartate => 4-Phospho-L-aspartate. ATP + L-Aspartate <=> ADP + 4-Phospho-L-aspartate (R00480, EC 2.7.2.4). Catalysed by aspartate kinase: SO_3427, lysC (SO_3986); bifunctional aspartokinase / homoserine dehydrogenase 1: thrA (SO_3415); bifunctional aspartokinase / homoserine dehydrogenase 2: metL (SO_4055).
2. 4-Phospho-L-aspartate => L-Aspartate 4-semialdehyde. L-Aspartate 4-semialdehyde + Orthophosphate + NADP+ <=> 4-Phospho-L-aspartate + NADPH + H+ (R02291, EC 1.2.1.11). Catalysed by aspartate-semialdehyde dehydrogenase: asd (SO_3070).
3. L-Aspartate 4-semialdehyde <=> L-Homoserine. L-Homoserine + NAD+ <=> L-Aspartate 4-semialdehyde + NADH + H+ (R01773, EC 1.1.1.3). Catalysed by bifunctional aspartokinase / homoserine dehydrogenase 1: thrA; bifunctional aspartokinase / homoserine dehydrogenase 2: metL. Alternatively: L-Homoserine + NADP+ <=> L-Aspartate 4-semialdehyde + NADPH + H+ (R01775, EC 1.1.1.3). Catalysed by bifunctional aspartokinase / homoserine dehydrogenase 1: thrA; bifunctional aspartokinase / homoserine dehydrogenase 2: metL.
4. L-Homoserine => O-Phospho-L-homoserine. ATP + L-Homoserine <=> ADP + O-Phospho-L-homoserine (R01771, EC 2.7.1.39). Catalysed by homoserine kinase: thrB (SO_3414).
5. O-Phospho-L-homoserine => L-Threonine. O-Phospho-L-homoserine + H2O <=> L-Threonine + Orthophosphate (R01466, EC 4.2.3.1). Catalysed by threonine synthase: thrC (SO_3413).

Serine biosynthesis, glycerate-3P => serine (module M00020, complete in this genome)
1. 3-Phospho-D-glycerate <=> 3-Phosphonooxypyruvate. 3-Phospho-D-glycerate + NAD+ <=> 3-Phosphonooxypyruvate + NADH + H+ (R01513, EC 1.1.1.95). Catalysed by D-3-phosphoglycerate dehydrogenase / 2-oxoglutarate reductase: serA (SO_0862).
2. 3-Phosphonooxypyruvate <=> O-Phospho-L-serine. O-Phospho-L-serine + 2-Oxoglutarate <=> 3-Phosphonooxypyruvate + L-Glutamate (R04173, EC 2.6.1.52). Catalysed by phosphoserine aminotransferase: serC (SO_2410).
3. O-Phospho-L-serine => L-Serine. O-Phospho-L-serine + H2O <=> L-Serine + Orthophosphate (R00582, EC 3.1.3.3). Catalysed by phosphoserine phosphatase: serB (SO_1223).

Glycine cleavage system (module M00621, complete in this genome)
1. Glycine + Lipoylprotein <=> [Protein]-S8-aminomethyldihydrolipoyllysine + CO2 (R03425, EC 1.4.4.2). Catalysed by glycine cleavage system P protein (glycine dehydrogenase): gcvP (SO_0781).
2. [Protein]-S8-aminomethyldihydrolipoyllysine + Tetrahydrofolate <=> Dihydrolipoylprotein + 5,10-Methylenetetrahydrofolate + Ammonia (R04125, EC 2.1.2.10). Catalysed by glycine cleavage system T protein (aminomethyltransferase): gcvT (SO_0779).
3. Dihydrolipoylprotein => Lipoylprotein. Dihydrolipoylprotein + NAD+ <=> Lipoylprotein + NADH + H+ (R03815, EC 1.8.1.4). Catalysed by dihydrolipoyl dehydrogenase: lpdA (SO_0426).
4. From the substrate of step 2: Glycine + Tetrahydrofolate => Ammonia + 5,10-Methylenetetrahydrofolate. Glycine + Tetrahydrofolate + NAD+ <=> 5,10-Methylenetetrahydrofolate + Ammonia + CO2 + NADH + H+ (R01221, EC 1.4.1.27). Catalysed by glycine cleavage system P protein (glycine dehydrogenase): gcvP; dihydrolipoyl dehydrogenase: lpdA; glycine cleavage system T protein (aminomethyltransferase): gcvT; glycine cleavage system H protein: gcvH (SO_0780).

Further reactions
  Glycine <=> L-Serine. 5,10-Methylenetetrahydrofolate + Glycine + H2O <=> Tetrahydrofolate + L-Serine (R00945, EC 2.1.2.1). Catalysed by glycine hydroxymethyltransferase: glyA (SO_3471).
  L-Serine => Pyruvate. L-Serine <=> Pyruvate + Ammonia (R00220, EC 4.3.1.17, 4.3.1.19). Catalysed by L-serine dehydratase: sdaA (SO_2248); threonine dehydratase: ilvA (SO_4344).
  L-Threonine <=> Glycine. L-Threonine <=> Glycine + Acetaldehyde (R00751, EC 4.1.2.48). Catalysed by threonine aldolase: ybjU (SO_3338).
  Glycine <=> L-2-Amino-3-oxobutanoic acid. Acetyl-CoA + Glycine <=> CoA + L-2-Amino-3-oxobutanoic acid (R00371, EC 2.3.1.29). Catalysed by glycine C-acetyltransferase: kbl (SO_4674).
  Glycine <=> Glyoxylate. Glycine + 2-Oxoglutarate <=> Glyoxylate + L-Glutamate (R00372, EC 2.6.1.44). Catalysed by alanine-glyoxylate transaminase / serine-glyoxylate transaminase / serine-pyruvate transaminase: agxT (SO_4343).
  Glycine <=> L-Allothreonine. L-Allothreonine <=> Glycine + Acetaldehyde (R06171, EC 4.1.2.48). Catalysed by threonine aldolase: ybjU.
  L-Threonine => 2-Oxobutanoate. L-Threonine <=> 2-Oxobutanoate + Ammonia (R00996, EC 4.3.1.19). Catalysed by threonine dehydratase: ilvA.
  L-Threonine => L-2-Amino-3-oxobutanoic acid. L-Threonine + NAD+ <=> L-2-Amino-3-oxobutanoic acid + NADH + H+ (R01465, EC 1.1.1.103). Catalysed by threonine 3-dehydrogenase: tdh (SO_4673).
  L-Serine <=> Hydroxypyruvate. L-Serine + Pyruvate <=> Hydroxypyruvate + L-Alanine (R00585, EC 2.6.1.51). Catalysed by alanine-glyoxylate transaminase / serine-glyoxylate transaminase / serine-pyruvate transaminase: agxT.
  L-Serine <=> Glycine. L-Serine + Glyoxylate <=> Hydroxypyruvate + Glycine (R00588, EC 2.6.1.45). Catalysed by alanine-glyoxylate transaminase / serine-glyoxylate transaminase / serine-pyruvate transaminase: agxT.
  L-Serine => Phosphatidylserine. CDP-diacylglycerol + L-Serine <=> CMP + Phosphatidylserine (R01800, EC 2.7.8.8). Catalysed by CDP-diacylglycerol---serine O-phosphatidyltransferase: pssA (SO_2390); CDP-diacylglycerol---serine O-phosphatidyltransferase: pssA (SO_3575).
  L-Serine => L-Tryptophan. L-Serine + Indoleglycerol phosphate <=> L-Tryptophan + D-Glyceraldehyde 3-phosphate + H2O (R02722, EC 4.2.1.20). Catalysed by tryptophan synthase alpha chain: trpA (SO_3024); tryptophan synthase beta chain: trpB (SO_3023).
  D-Glycerate <=> Hydroxypyruvate. D-Glycerate + NAD+ <=> Hydroxypyruvate + NADH + H+ (R01388, EC 1.1.1.29). Catalysed by glycerate dehydrogenase: hprA (SO_3631).
  D-Glycerate => 2-Phospho-D-glycerate. D-Glycerate + ATP <=> 2-Phospho-D-glycerate + ADP (R08572, EC 2.7.1.165). Catalysed by glycerate 2-kinase: garK (SO_1770).
  2-Phospho-D-glycerate <=> 3-Phospho-D-glycerate (R01518, EC 5.4.2.12). Catalysed by 2,3-bisphosphoglycerate-independent phosphoglycerate mutase: gpmA (SO_0049).

Modules complete in this genome
  Serine biosynthesis, glycerate-3P => serine (M00020)
  Threonine biosynthesis, aspartate => homoserine => threonine (M00018)
  Glycine cleavage system (M00621)
